Transport in Sphingomonas melonis TY
Subsystem of EMBL GEMs Sphingomonas melonis TY, a genome-scale metabolic model of Sphingomonas melonis TY. It holds 55 reactions and 22 genes.
The model file names no subsystems; reactions are grouped by the subsystem or pathway that their identifiers have in BiGG, VMH, KEGG or MetaCyc, so a group may be only a fragment of its pathway.

- H+ [extracellular space] + 2-Phosphoglycolate [extracellular space] <=> 2-Phosphoglycolate [cytosol] + H+ [cytosol]. 2 Phosphoglycolate transport inout via proton symport, no gene assigned.
- 4-Hydroxy-L-threonine [extracellular space] <=> 4-Hydroxy-L-threonine [periplasm]. 4-hydroxy-L-threonine transport, encoded by WP_062126423.1.
- 4-Aminobenzoate [extracellular space] <=> 4-Aminobenzoate [cytosol]. 4 aminobenzoate extracellular to cytosol, no gene assigned.
- Adenosine [extracellular space] + H+ [extracellular space] => Adenosine [cytosol] + H+ [cytosol]. Adenosine transport in via proton symport, encoded by WP_017980398.1.
- Putrescine [cytosol] + Agmatine [periplasm] <=> Agmatine [cytosol] + Putrescine [periplasm]. Agmatine/putrescine antiporter (periplasm), encoded by WP_081609149.1.
- L-Arabinose [extracellular space] + H+ [extracellular space] <=> L-Arabinose [cytosol] + H+ [cytosol]. L-arabinose transport via proton symport, no gene assigned.
- L-Aspartate [extracellular space] + H+ [extracellular space] <=> L-Aspartate [cytosol] + H+ [cytosol]. L aspartate reversible transport via proton symport, encoded by WP_062126785.1.
- R R 2 3 Butanediol [cytosol] <=> R R 2 3 Butanediol [extracellular space]. R R  butanediol transport, no gene assigned.
- Calcium [cytosol] + H+ [extracellular space] <=> H+ [cytosol] + Calcium [extracellular space]. Calcium transport inout via proton antiporter, encoded by WP_017978157.1.
- Cadmium [cytosol] + H+ [extracellular space] + Potassium [extracellular space] => H+ [cytosol] + Potassium [cytosol] + Cadmium [extracellular space]. Cadminum transport out via antiport, encoded by WP_017977794.1.
- Citrate [extracellular space] + H+ [extracellular space] + Nickel [extracellular space] => Citrate [cytosol] + H+ [cytosol] + Nickel [cytosol]. Citrate transport in via Ni complex, no gene assigned.
- Co2+ [cytosol] <=> Co2+ [extracellular space]. Cobalt (Co+2) transport via diffusion (extracellular to cytoplasm), encoded by WP_081609135.1.
- ATP [cytosol] + H2O [cytosol] + L-Cystathionine [extracellular space] => ADP [cytosol] + L-Cystathionine [cytosol] + H+ [cytosol] + Phosphate [cytosol]. L cystine transport via ABC system, no gene assigned.
- Cytidine [extracellular space] + H+ [extracellular space] => Cytidine [cytosol] + H+ [cytosol]. Cytidine transport in via proton symport, encoded by WP_017980398.1.
- H+ [extracellular space] + Diacetyl [cytosol] => H+ [cytosol] + Diacetyl [extracellular space]. Diacetyl transport out via proton antiport, no gene assigned.
- Dodecanoate (n-C12:0) [periplasm] + H+ [periplasm] => Dodecanoate (n-C12:0) [cytosol] + H+ [cytosol]. Dodecanoate transport via proton symport, encoded by WP_017979629.1.
- H+ [extracellular space] + Dextrin [extracellular space] => H+ [cytosol] + Dextrin [cytosol]. Dextrin transport in via proton symport, no gene assigned.
- 1-deoxy-D-xylulose [extracellular space] <=> 1-deoxy-D-xylulose [periplasm]. 1-deoxy-d-xyluose transport, encoded by WP_062126423.1.
- Fe3+ [extracellular space] => Fe3+ [cytosol]. Ferric iron uptake, plasma membrane, no gene assigned.
- Phosphoenolpyruvate [cytosol] + D-Fructose [extracellular space] => D-Fructose 1-phosphate [cytosol] + Pyruvate [cytosol]. D-fructose transport via PEP:Pyr PTS, encoded by WP_017980525.1.
- D-Fructose [periplasm] + H+ [periplasm] => D-Fructose [cytosol] + H+ [cytosol]. D-fructose transport in via proton symport (periplasm), encoded by WP_017979735.1.
- Fumarate [extracellular space] + H+ [extracellular space] <=> Fumarate [cytosol] + H+ [cytosol]. Fumarate reversible transport via symport, encoded by WP_062126785.1.
- D-Galactose [extracellular space] + H+ [extracellular space] => D-Galactose [cytosol] + H+ [cytosol]. D galactose transport in via proton symport, encoded by WP_017977885.1.
- D-Galacturonate [extracellular space] + H+ [extracellular space] <=> D-Galacturonate [cytosol] + H+ [cytosol]. D-galacturonate transport via proton symport, reversible, encoded by WP_017979823.1.
- D-Glucuronate [extracellular space] + H+ [extracellular space] <=> D-Glucuronate [cytosol] + H+ [cytosol]. D-glucuronate transport via proton symport, reversible, encoded by WP_017979823.1.
- L-Glutamate [extracellular space] + H+ [extracellular space] <=> L-Glutamate [cytosol] + H+ [cytosol]. L glutamate transport via proton symport  reversible, encoded by WP_017980418.1 or WP_062126785.1.
- L-Glutamate [extracellular space] + Sodium [extracellular space] => L-Glutamate [cytosol] + Sodium [cytosol]. Na+/glutamate symport, encoded by WP_062126785.1.
- Glycine betaine [extracellular space] + H+ [extracellular space] <=> Glycine betaine [cytosol] + H+ [cytosol]. Glycine betaine transport via proton symport, reversible, no gene assigned.
- ATP [cytosol] + H2O [cytosol] + Hexanesulfonate [extracellular space] => ADP [cytosol] + H+ [cytosol] + Phosphate [cytosol] + Hexanesulfonate [cytosol]. Hexanesulfonate transport via ABC system, no gene assigned.
- H+ [extracellular space] + L-Histidine [extracellular space] <=> H+ [cytosol] + L-Histidine [cytosol]. L histidine reversible transport via proton symport, encoded by WP_081609149.1.
- H+ [extracellular space] + 4-Hydroxyphenylacetate [extracellular space] <=> H+ [cytosol] + 4-Hydroxyphenylacetate [cytosol]. Ydroxyphenylacetate transport in via proton symporter, no gene assigned.
- H+ [extracellular space] + L-Malate [extracellular space] <=> H+ [cytosol] + L-Malate [cytosol]. L malate reversible transport via proton symport, encoded by WP_062126785.1.
- H+ [periplasm] + L-Malate [periplasm] <=> H+ [cytosol] + L-Malate [cytosol]. Malate transport via diffusion (periplasm to cytosol), no gene assigned.
- ATP [cytosol] + H2O [cytosol] + Maltoheptaose [extracellular space] => ADP [cytosol] + H+ [cytosol] + Maltoheptaose [cytosol] + Phosphate [cytosol]. MALTHPabc, no gene assigned.
- ATP [cytosol] + H2O [cytosol] + Mannotetraose [extracellular space] => ADP [cytosol] + H+ [cytosol] + Phosphate [cytosol] + Mannotetraose [cytosol]. Mannotetraose transport via ABC transporter, no gene assigned.
- Magnesium [extracellular space] => Magnesium [cytosol]. Magnesium transport in/out via permease (no H+), encoded by WP_017980137.1 or WP_017980205.1 or WP_081609135.1.
- H+ [extracellular space] + Mn2+ [extracellular space] => H+ [cytosol] + Mn2+ [cytosol]. Manganese transport in via proton symport, encoded by WP_017978450.1 or WP_017978744.1.
- Sodium [cytosol] + 2 H+ [extracellular space] => 2 H+ [cytosol] + Sodium [extracellular space]. Sodium proton antiporter (H:NA is 2), encoded by WP_017980449.1.
- H+ [periplasm] + Undecaprenyl diphosphate galactose-rhamnose-mannose-abequose-acetyl [cytosol] => H+ [cytosol] + Undecaprenyl diphosphate galactose-rhamnose-mannose-abequose-acetyl [periplasm]. O-antigen unit (O5) translocase, no gene assigned.
- Undecaprenyl diphosphate galactose-rhamnose-mannose-abequose-acetyl [periplasm] => Undecaprenyl diphosphate galactose-rhamnose-mannose-abequose-acetyl [extracellular space]. O-antigen unit (O5) translocase, no gene assigned.
- Phthiocerol dimycocerosate A (Mtb) [cytosol] => Phthiocerol dimycocerosate A (Mtb) [extracellular space]. Pdima translocase, no gene assigned.
- H+ [extracellular space] + L-Phenylalanine [extracellular space] <=> H+ [cytosol] + L-Phenylalanine [cytosol]. L phenylalanine reversible transport via proton symport, encoded by WP_081609149.1.
- ATP [cytosol] + H2O [cytosol] + Phosphate [extracellular space] => ADP [cytosol] + H+ [cytosol] + 2 Phosphate [cytosol]. Phosphate transport via ABC system (EC 3.6.3.27), encoded by WP_017979518.1.
- Quinate [extracellular space] <=> Quinate [periplasm]. QUINtex, encoded by WP_062126431.1.
- H+ [extracellular space] + Shikimate [extracellular space] <=> H+ [cytosol] + Shikimate [cytosol]. SKMt2, encoded by WP_020486401.1.
- H+ [extracellular space] + Sulfate [extracellular space] => H+ [cytosol] + Sulfate [cytosol]. Sulfate transport in via proton symport, encoded by WP_017979692.1.
- ATP [cytosol] + H2O [cytosol] + Spermidine [extracellular space] => ADP [cytosol] + H+ [cytosol] + Phosphate [cytosol] + Spermidine [cytosol]. Spermidine transport via ABC system (EC 3.6.3.31), no gene assigned.
- Sulfur [extracellular space] <=> Sulfur [cytosol]. Sulfur diffusion, spontaneous (no gene).
- H+ [extracellular space] + Thymidine [extracellular space] => H+ [cytosol] + Thymidine [cytosol]. Thymidine transport in via proton symport, encoded by WP_017980398.1.
- H+ [extracellular space] + L-Tryptophan [extracellular space] <=> H+ [cytosol] + L-Tryptophan [cytosol]. L tryptophan reversible transport via proton symport, encoded by WP_081609149.1.
- H+ [periplasm] + Tetradecanoate (n-C14:0) [periplasm] => H+ [cytosol] + Tetradecanoate (n-C14:0) [cytosol]. Tetradecanoate transport via proton symport, encoded by WP_017979629.1.
- H+ [extracellular space] + L-Tyrosine [extracellular space] <=> H+ [cytosol] + L-Tyrosine [cytosol]. L tyrosine reversible transport via proton symport, encoded by WP_081609149.1.
- ATP [cytosol] + H2O [cytosol] + Xylotriose [extracellular space] => ADP [cytosol] + H+ [cytosol] + Phosphate [cytosol] + Xylotriose [cytosol]. Xylotriose ABC transport, no gene assigned.
- Citrate [extracellular space] + H+ [extracellular space] + Zinc [extracellular space] => Citrate [cytosol] + H+ [cytosol] + Zinc [cytosol]. Citrate transport in via Zn complex, no gene assigned.
- Zinc [cytosol] + H+ [extracellular space] + Potassium [extracellular space] => H+ [cytosol] + Potassium [cytosol] + Zinc [extracellular space]. Zinc transport out via antiport, encoded by WP_017977794.1.

Genes: WP_062126423.1, WP_017980398.1, WP_081609149.1, WP_062126785.1, WP_017978157.1, WP_017977794.1, WP_081609135.1, WP_017979629.1, WP_017980525.1, WP_017979735.1, WP_017977885.1, WP_017979823.1, WP_017980418.1, WP_017980137.1, WP_017980205.1, WP_017978450.1, WP_017978744.1, WP_017980449.1, WP_017979518.1, WP_062126431.1, WP_020486401.1, WP_017979692.1